Organism: Brevibacillus laterosporus LMG 15441. Proteins placed by automatic annotation (unreviewed entries).

Sub-pathway: phosphatidylethanolamine from CDP-diacylglycerol
Step 2 of 2: phosphatidylserine decarboxylase (EC 4.1.1.65). Genes: psd (BRLA_c005160, A0A075QZ70)
  a 1,2-diacyl-sn-glycero-3-phospho-L-serine + H(+) = a 1,2-diacyl-sn-glycero-3-phosphoethanolamine + CO2 [RHEA:20828]

Pathway: phosphatidylethanolamine biosynthesis (phospholipid metabolism) in Brevibacillus laterosporus LMG 15441.
